A KEGG organism pathway
Organism: Spiroplasma tabanidicola (Prokaryotes > Bacteria > Mycoplasmatota > Spiroplasma)
Derived from the reference map by orthology, which does not show that the pathway is active here.
Only part of this genome's gene assignments is listed here.

Genes:
* dnaC (STABA_v1c00260): replicative DNA helicase [K02314; EC 5.6.2.3]
* dnaG (STABA_v1c07430): DNA primase [K02316; EC 2.7.7.101]
* polA (STABA_v1c09020): DNA polymerase I [K02335; EC 2.7.7.7]
* dnaE (STABA_v1c09030): DNA polymerase III subunit alpha [K02337; EC 2.7.7.7]
* dnaN (STABA_v1c00020): DNA polymerase III subunit beta [K02338; EC 2.7.7.7]
* holA (STABA_v1c05950): DNA polymerase III subunit delta [K02340; EC 2.7.7.7]
* holB (STABA_v1c00100): DNA polymerase III subunit delta' [K02341; EC 2.7.7.7]
* dnaQ (STABA_v1c01200): DNA polymerase III subunit epsilon [K02342; EC 2.7.7.7]
* dnaX (STABA_v1c00070): DNA polymerase III subunit gamma/tau [K02343; EC 2.7.7.7]
* ssbA (STABA_v1c00230): single-strand DNA-binding protein [K03111]
* ssbA (STABA_v1c03880): single-strand DNA-binding protein [K03111]
* dnaB (STABA_v1c09000): replication initiation and membrane attachment protein [K03346]
* ruvA (STABA_v1c05540): holliday junction DNA helicase RuvA [K03550]
* ruvB (STABA_v1c05550): holliday junction DNA helicase RuvB [K03551; EC 5.6.2.4]
* recA (STABA_v1c03660): recombination protein RecA [K03553]
* recD (STABA_v1c05440): exodeoxyribonuclease V alpha subunit [K03581; EC 3.1.11.5]
* recO (STABA_v1c07450): DNA repair protein RecO (recombination protein O) [K03584]
* pcrA (STABA_v1c01840): ATP-dependent DNA helicase UvrD/PcrA/SRS2 [K03657; EC 5.6.2.4]
* recU (STABA_v1c03600): recombination protein U [K03700]
* polC (STABA_v1c07570): DNA polymerase III subunit alpha, Gram-positive type [K03763; EC 2.7.7.7]
* recR (STABA_v1c00080): recombination protein RecR [K06187]
* dnaI (STABA_v1c08990): primosomal protein DnaI [K11144]

This pathway is Homologous recombination - Spiroplasma tabanidicola.
KEGG pathway stab03440
Class: Genetic Information Processing > Replication and repair
